A KEGG organism pathway
Organism: Scyliorhinus torazame (cloudy catshark) (Eukaryotes > Animals > other Vertebrates > Cartilaginous fishes)
The steps and any description are KEGG's general ones. This genome's genes are matched to them by orthology.
Only part of this genome's gene assignments is listed here.

Interactions and regulation (reference wiring, genes placed by orthology):
  Key: -> activation, -| inhibition, => induced expression, =| repressed expression, --- binding, -+- dissociation, ..> indirect effect, -/- lost interaction, ... state change.
  Cobamide coenzyme -> mmut

Genes:
  mmut (140410678): methylmalonyl-CoA mutase [K01847; EC 5.4.99.2]
  prdx2 (140403232): peroxiredoxin 1 [K13279; EC 1.11.1.24]
  140384630: zinc finger protein 143/76 [K20828]

Name of this pathway: Cobalamin transport and metabolism - Scyliorhinus torazame (cloudy catshark)
KEGG pathway stoz04980
Class: Organismal Systems > Digestive system
